Path2Models BMID000000140564: Ascorbate and aldarate metabolism
Organism: Phytophthora infestans (strain T30-4)
9 reactions and 8 genes.
The model assigns no subsystems; reactions are grouped by the KEGG pathway of their KEGG reaction, so a group may be only a fragment of its pathway. Arrows are two-way because the pipeline did not curate directions.

1. 2,5-dioxopentanoate:NADP+ 5-oxidoreductase, EC 1.2.1.-, 1.2.1.26, 1.2.1.3
   H2O + NADP(+) + 2,5-dioxopentanoate <=> 2 H(+) + 2-oxoglutarate + NADPH  (intracellular)
   Genes: PITG_10940
   KEGG R00264

2. myo-Inositol:oxygen oxidoreductase, EC 1.13.99.1
   H(+) + H2O + D-glucopyranuronate <=> myo-inositol + dioxygen  (intracellular)
   Genes: PITG_18361 or PITG_18364
   KEGG R01184

3. L-Galactono-1,4-lactone:oxygen 3-oxidoreductase, EC 1.3.3.12
   H(+) + ascorbate + hydrogen peroxide <=> L-galactono-1,4-lactone + dioxygen  (intracellular)
   Genes: PITG_05465
   KEGG R00643

4. L-Galactono-1,4-lactone:ferricytochrome-c oxidoreductase, EC 1.3.2.3
   2 H(+) + ascorbate + 2 ferrocytochrome c <=> L-galactono-1,4-lactone + 2 ferricytochrome c  (intracellular)
   Genes: PITG_05465
   KEGG R00640

5. R07679, EC 1.3.2.3
   2 H(+) + L-dehydroascorbate + 2 ferrocytochrome c <=> ascorbate + 2 ferricytochrome c  (intracellular)
   Genes: PITG_05465
   KEGG R07679

6. L-Gulono-1,4-lactone lactonohydrolase, EC 3.1.1.17, 3.1.1.25
   H2O + L-gulono-1,4-lactone <=> H(+) + L-gulonate  (intracellular)
   Genes: PITG_21468
   KEGG R02933

7. UDP-glucose:NAD+ 6-oxidoreductase, EC 1.1.1.22
   H2O + UDP-D-glucose(2-) + 2 NAD(+) <=> 3 H(+) + 2 NADH(2-) + UDP-alpha-D-glucuronate(3-)  (intracellular)
   Genes: PITG_18375
   KEGG R00286

8. D-Glucuronolactone:NAD+ oxidoreductase, EC 1.2.1.3
   3 H(+) + NADH(2-) + D-glucarate <=> D-glucurono-6,3-lactone + 2 H2O + NAD(+)  (intracellular)
   Genes: PITG_05462 or PITG_10940
   KEGG R02957

9. UTP:1-phospho-alpha-D-glucuronate uridylyltransferase, EC 2.7.7.44, 2.7.7.64
   H(+) + diphosphate(3-) + UDP-alpha-D-glucuronate(3-) <=> H(+) + 1-phosphonato-alpha-D-glucuronate(3-) + UTP (3-)  (intracellular)
   Genes: PITG_10315
   KEGG R01381